Organism: Streptomyces montanus. Proteins placed by automatic annotation (unreviewed entries).

Other members. Genes: FE633_32810 (A0A5R9FNA4)

Pathway: acetoin degradation (ketone degradation) in Streptomyces montanus.
